Organism: Roseovarius azorensis. Proteins placed by automatic annotation (unreviewed entries).

Sub-pathway: betaine aldehyde from choline (cytochrome c reductase route)
Step 1 of 1: choline dehydrogenase (EC 1.1.99.1). Genes: SAMN05443999_104167 (A0A1H7NKI4)
  choline + A = betaine aldehyde + AH2 [RHEA:17433]

Not placed at a step:
Other members. Genes: betI (SAMN05443999_104169, A0A1H7NKW7)

Pathway: betaine biosynthesis via choline pathway (amine and polyamine biosynthesis) in Roseovarius azorensis.
